Organism: Archaeoglobus profundus DSM 5631. Proteins placed by automatic annotation (unreviewed entries).

Sub-pathway: 5-aminolevulinate from L-glutamyl-tRNA(Glu)
Step 1 of 2: glutamyl-tRNA reductase (EC 1.2.1.70). Genes: hemA (Arcpr_1432, D2RED6)
  (S)-4-amino-5-oxopentanoate + tRNA(Glu) + NADP(+) = L-glutamyl-tRNA(Glu) + NADPH + H(+) [RHEA:12344]
Step 2 of 2: glutamate-1-semialdehyde 2,1-aminomutase (EC 5.4.3.8). Genes: hemL (Arcpr_0591, D2RH81)
  (S)-4-amino-5-oxopentanoate = 5-aminolevulinate [RHEA:14265]

Sub-pathway: coproporphyrinogen-III from 5-aminolevulinate
Step 1 of 4: porphobilinogen synthase (EC 4.2.1.24). Genes: Arcpr_1433 (D2RED7)
  2 5-aminolevulinate = porphobilinogen + 2 H2O + H(+) [RHEA:24064]
Step 2 of 4: hydroxymethylbilane synthase (EC 2.5.1.61). Genes: hemC (Arcpr_0592, D2RH82)
  4 porphobilinogen + H2O = hydroxymethylbilane + 4 NH4(+) [RHEA:13185]

Pathway: protoporphyrin-IX biosynthesis (porphyrin-containing compound metabolism) in Archaeoglobus profundus DSM 5631.
